Sulfur metabolism in Saccharomyces cerevisiae S288C
Subsystem of ecYeastGEM (ecModels, model), a genome-scale metabolic model of Saccharomyces cerevisiae S288C. It holds 32 reactions and 46 genes.

1. ATP adenylyltransferase (No1) (r_0223No1)
   ADP + GTP + H+ + 2.8935e-06 prot_P16550 -> P1-(5'-adenosyl),P4-(5'-guanosyl) tetraphosphate + phosphate  (cytoplasm)
   Genes: APA1 [YCL050C]

2. ATP adenylyltransferase (No1) (r_0224No1)
   GDP + GTP + H+ + 2.8935e-06 prot_P16550 -> P(1),P(4)-bis(5'-guanosyl) tetraphosphate + phosphate  (cytoplasm)
   Genes: APA1 [YCL050C]

3. O-acetylhomoserine (thiol)-lyase (No1) (r_0812No1)
   methanethiol + O-acetyl-L-homoserine + 1.1574e-06 prot_P06106 -> acetate + H+ + L-methionine  (cytoplasm)
   Genes: MET17 [YLR303W]

4. sulfate adenylyltransferase (No1) (r_1025No1)
   ATP + H+ + sulphate + 1.1384e-05 prot_P08536 -> 5'-adenylyl sulfate + diphosphate  (cytoplasm)
   Genes: MET3 [YJR010W]

5. adenylyl-sulfate kinase (No1) (r_0154No1)
   5'-adenylyl sulfate + ATP + 6.3131e-05 prot_Q02196 -> 3'-phospho-5'-adenylyl sulfate + ADP + H+  (cytoplasm)
   Genes: MET14 [YKL001C]

6. phosphoadenylyl-sulfate reductase (thioredoxin) (arm) (arm_r_0883)
   3'-phospho-5'-adenylyl sulfate + TRX1 -> pmet_r_0883  (cytoplasm)
   Genes: (TRX2 [YGR209C] and MET16 [YPR167C]) or (TRX1 [YLR043C] and MET16 [YPR167C])

7. phosphoadenylyl-sulfate reductase (thioredoxin) (No1) (r_0883No1)
   7.9365e-05 prot_P22803 + pmet_r_0883 + 7.9365e-05 prot_P18408 -> adenosine 3',5'-bismonophosphate + H+ + sulphite + TRX1 disulphide  (cytoplasm)
   Genes: TRX2 [YGR209C] and MET16 [YPR167C]

8. 3',5'-bisphosphate nucleotidase (No1) (r_0032No1)
   adenosine 3',5'-bismonophosphate + H2O + 2.5253e-05 prot_P32179 -> AMP + phosphate  (cytoplasm)
   Genes: MET22 [YOL064C]

9. sulfite reductase (NADPH2) (No1) (r_1027No1)
   4 H+ + 3 NADPH + sulphite + 1.7806e-06 prot_P39692 + 1.7806e-06 prot_P47169 -> 3 H2O + hydrogen sulfide + 3 NADP(+)  (cytoplasm)
   Genes: MET10 [YFR030W] and MET5 [YJR137C]

10. cysteine synthase (No1) (r_0312No1)
   hydrogen sulfide + O-acetyl-L-serine + 1.1973e-06 prot_P06106 -> acetate + L-cysteine  (cytoplasm)
   Genes: MET17 [YLR303W]

11. cystathionine gamma-synthase (No1) (r_0311No1)
   L-cysteine + O-acetyl-L-homoserine + 2.2957e-06 prot_P47164 -> acetate + H+ + L-cystathionine  (cytoplasm)
   Genes: STR2 [YJR130C]

12. O-acetylhomoserine (thiol)-lyase (No1) (r_0813No1)
   hydrogen sulfide + O-acetyl-L-homoserine + 2.3148e-05 prot_P06106 -> acetate + L-homocysteine  (cytoplasm)
   Genes: MET17 [YLR303W]

13. phosphoadenylyl-sulfate reductase (thioredoxin) (No2) (r_0883No2)
   7.9365e-05 prot_P22217 + pmet_r_0883 + 7.9365e-05 prot_P18408 -> adenosine 3',5'-bismonophosphate + H+ + sulphite + TRX1 disulphide  (cytoplasm)
   Genes: TRX1 [YLR043C] and MET16 [YPR167C]

14. sulfate adenylyltransferase (ADP) (No1) (r_1026No1)
   ADP + H+ + sulphate + 2.8935e-06 prot_P16550 -> 5'-adenylyl sulfate + phosphate  (cytoplasm)
   Genes: APA1 [YCL050C]

15. (R)-lactate:ferricytochrome-c 2-oxidoreductase (arm) (arm_r_0001)
   (R)-lactate [cytoplasm] + 2 ferricytochrome c [mitochondrion] -> pmet_r_0001 [cytoplasm]
   Genes: (DLD1 [YDL174C] and CYC7 [YEL039C]) or (DLD1 [YDL174C] and CYC1 [YJR048W]) or (CYC7 [YEL039C] and DLD3 [YEL071W]) or (DLD3 [YEL071W] and CYC1 [YJR048W])

16. (R)-lactate:ferricytochrome-c 2-oxidoreductase (No1) (r_0001No1)
   pmet_r_0001 [cytoplasm] + 1.8519e-07 prot_P00045 [cytoplasm] + 1.8519e-07 prot_P32891 [cytoplasm] -> 2 ferrocytochrome c [mitochondrion] + pyruvate [cytoplasm]
   Genes: DLD1 [YDL174C] and CYC7 [YEL039C]

17. ferrocytochrome-c:hydrogen-peroxide oxidoreductase (arm) (arm_r_0437)
   2 ferrocytochrome c + hydrogen peroxide -> pmet_r_0437  (mitochondrion)
   Genes: (CYC7 [YEL039C] and CCP1 [YKR066C]) or (CYC1 [YJR048W] and CCP1 [YKR066C])

18. ferrocytochrome-c:hydrogen-peroxide oxidoreductase (No1) (r_0437No1)
   2.7778e-07 prot_P00045 [cytoplasm] + pmet_r_0437 [mitochondrion] + 2.7778e-07 prot_P00431 [cytoplasm] -> 2 ferricytochrome c [mitochondrion] + 2 H2O [mitochondrion]
   Genes: CYC7 [YEL039C] and CCP1 [YKR066C]

19. (R)-lactate:ferricytochrome-c 2-oxidoreductase (arm) (arm_r_0002)
   (R)-lactate + 2 ferricytochrome c -> pmet_r_0002  (mitochondrion)
   Genes: (DLD2 [YDL178W] and CYC7 [YEL039C]) or (DLD2 [YDL178W] and CYC1 [YJR048W])

20. (R)-lactate:ferricytochrome-c 2-oxidoreductase (No1) (r_0002No1)
   1.8519e-07 prot_P00045 [cytoplasm] + pmet_r_0002 [mitochondrion] + 1.8519e-07 prot_P46681 [cytoplasm] -> 2 ferrocytochrome c [mitochondrion] + pyruvate [mitochondrion]
   Genes: DLD2 [YDL178W] and CYC7 [YEL039C]

21. ferrocytochrome-c:oxygen oxidoreductase (arm) (arm_r_0438)
   ferrocytochrome c + 1.266 H+ + 0.25 oxygen -> pmet_r_0438  (mitochondrion)
   Genes: (COX1 [Q0045] and COX2 [Q0250] and COX3 [Q0275] and COX9 [YDL067C] and CYC7 [YEL039C] and COX4 [YGL187C] and COX13 [YGL191W] and COX6 [YHR051W] and COX5B [YIL111W] and COX12 [YLR038C] and COX8 [YLR395C] and COX7 [YMR256C]) or (COX1 [Q0045] and COX2 [Q0250] and COX3 [Q0275] and COX9 [YDL067C] and CYC7 [YEL039C] and COX4 [YGL187C] and COX13 [YGL191W] and COX6 [YHR051W] and COX12 [YLR038C] and COX8 [YLR395C] and COX7 [YMR256C] and COX5A [YNL052W]) or (COX1 [Q0045] and COX2 [Q0250] and COX3 [Q0275] and COX9 [YDL067C] and COX4 [YGL187C] and COX13 [YGL191W] and COX6 [YHR051W] and COX5B [YIL111W] and CYC1 [YJR048W] and COX12 [YLR038C] and COX8 [YLR395C] and COX7 [YMR256C]) or (COX1 [Q0045] and COX2 [Q0250] and COX3 [Q0275] and COX9 [YDL067C] and COX4 [YGL187C] and COX13 [YGL191W] and COX6 [YHR051W] and CYC1 [YJR048W] and COX12 [YLR038C] and COX8 [YLR395C] and COX7 [YMR256C] and COX5A [YNL052W]) or (COX1 [Q0045] and COX2 [Q0250] and COX3 [Q0275] and COX9 [YDL067C] and COX23 [YHR116W] and COX20 [YDR231C] and COX18 [YGR062C] and COX16 [YJL003W] and COX11 [YPL132W] and COX19 [YLL018C-A])

22. ferrocytochrome-c:oxygen oxidoreductase (No1) (r_0438No1)
   pmet_r_0438 [mitochondrion] + 4.0054e-07 prot_P00401 [cytoplasm] + 4.0054e-07 prot_P00410 [cytoplasm] + 4.0054e-07 prot_P00420 [cytoplasm] + 4.0054e-07 prot_P00425 [cytoplasm] + 4.0054e-07 prot_P00427 [cytoplasm] + 4.0054e-07 prot_P04037 [cytoplasm] + 8.0109e-07 prot_P04039 [cytoplasm] + 4.0054e-07 prot_P07255 [cytoplasm] + 4.0054e-07 prot_P10174 [cytoplasm] + 4.0054e-07 prot_P32799 [cytoplasm] + 4.0054e-07 prot_Q01519 [cytoplasm] -> ferricytochrome c [mitochondrion] + 0.633 H+ [cytoplasm] + 0.5 H2O [mitochondrion]
   Genes: COX1 [Q0045] and COX2 [Q0250] and COX3 [Q0275] and COX9 [YDL067C] and CYC7 [YEL039C] and COX4 [YGL187C] and COX13 [YGL191W] and COX6 [YHR051W] and COX5B [YIL111W] and COX12 [YLR038C] and COX8 [YLR395C] and COX7 [YMR256C]

23. (S)-lactate:ferricytochrome-c 2-oxidoreductase (arm) (arm_r_0004)
   (S)-lactate [cytoplasm] + 2 ferricytochrome c [mitochondrion] -> pmet_r_0004 [cytoplasm]
   Genes: (CYC7 [YEL039C] and CYB2 [YML054C]) or (CYC1 [YJR048W] and CYB2 [YML054C])

24. (S)-lactate:ferricytochrome-c 2-oxidoreductase (No1) (r_0004No1)
   7.4671e-07 prot_P00045 [cytoplasm] + pmet_r_0004 [cytoplasm] + 7.4671e-07 prot_P00175 [cytoplasm] -> 2 ferrocytochrome c [mitochondrion] + pyruvate [cytoplasm]
   Genes: CYC7 [YEL039C] and CYB2 [YML054C]

25. (S)-lactate:ferricytochrome-c 2-oxidoreductase (No2) (r_0004No2)
   7.4671e-07 prot_P00044 [cytoplasm] + pmet_r_0004 [cytoplasm] + 7.4671e-07 prot_P00175 [cytoplasm] -> 2 ferrocytochrome c [mitochondrion] + pyruvate [cytoplasm]
   Genes: CYC1 [YJR048W] and CYB2 [YML054C]

26. ubiquinol:ferricytochrome c reductase (No1) (r_0439No1)
   2 ferricytochrome c [mitochondrion] + 1.266 H+ [mitochondrion] + ubiquinol-6 [mitochondrion] + 2.5253e-06 prot_P00127 [cytoplasm] + 2.5253e-06 prot_P00128 [cytoplasm] + 2.5253e-06 prot_P00163 [cytoplasm] + 2.5253e-06 prot_P07143 [cytoplasm] + 2.5253e-06 prot_P07256 [cytoplasm] + 2.5253e-06 prot_P07257 [cytoplasm] + 2.5253e-06 prot_P08067 [cytoplasm] + 2.5253e-06 prot_P08525 [cytoplasm] + 2.5253e-06 prot_P22289 [cytoplasm] + 2.5253e-06 prot_P37299 [cytoplasm] -> 2 ferrocytochrome c [mitochondrion] + 2.532 H+ [cytoplasm] + ubiquinone-6 [mitochondrion]
   Genes: COB [Q0105] and COR1 [YBL045C] and QCR7 [YDR529C] and RIP1 [YEL024W] and CYC7 [YEL039C] and QCR6 [YFR033C] and QCR9 [YGR183C] and QCR10 [YHR001W-A] and QCR8 [YJL166W] and CYT1 [YOR065W] and QCR2 [YPR191W]

27. ferrocytochrome-c:oxygen oxidoreductase (No5) (r_0438No5)
   pmet_r_0438 [mitochondrion] + 2.3148e-05 prot_P00401 [cytoplasm] + 2.3148e-05 prot_P00410 [cytoplasm] + 2.3148e-05 prot_P00420 [cytoplasm] + 2.3148e-05 prot_P07255 [cytoplasm] + 2.3148e-05 prot_P19516 [cytoplasm] + 2.3148e-05 prot_P38824 [cytoplasm] + 2.3148e-05 prot_P47081 [cytoplasm] + 2.3148e-05 prot_P53239 [cytoplasm] + 2.3148e-05 prot_Q04935 [cytoplasm] + 2.3148e-05 prot_Q3E731 [cytoplasm] -> ferricytochrome c [mitochondrion] + 0.633 H+ [cytoplasm] + 0.5 H2O [mitochondrion]
   Genes: COX1 [Q0045] and COX2 [Q0250] and COX3 [Q0275] and COX9 [YDL067C] and COX23 [YHR116W] and COX20 [YDR231C] and COX18 [YGR062C] and COX16 [YJL003W] and COX11 [YPL132W] and COX19 [YLL018C-A]

28. (R)-lactate:ferricytochrome-c 2-oxidoreductase (No2) (r_0002No2)
   1.8519e-07 prot_P00044 [cytoplasm] + pmet_r_0002 [mitochondrion] + 1.8519e-07 prot_P46681 [cytoplasm] -> 2 ferrocytochrome c [mitochondrion] + pyruvate [mitochondrion]
   Genes: DLD2 [YDL178W] and CYC1 [YJR048W]

29. ferrocytochrome-c:hydrogen-peroxide oxidoreductase (No2) (r_0437No2)
   2.7778e-07 prot_P00044 [cytoplasm] + pmet_r_0437 [mitochondrion] + 2.7778e-07 prot_P00431 [cytoplasm] -> 2 ferricytochrome c [mitochondrion] + 2 H2O [mitochondrion]
   Genes: CYC1 [YJR048W] and CCP1 [YKR066C]

30. (R)-lactate:ferricytochrome-c 2-oxidoreductase (No2) (r_0001No2)
   pmet_r_0001 [cytoplasm] + 1.8519e-07 prot_P32891 [cytoplasm] + 1.8519e-07 prot_P00044 [cytoplasm] -> 2 ferrocytochrome c [mitochondrion] + pyruvate [cytoplasm]
   Genes: DLD1 [YDL174C] and CYC1 [YJR048W]

31. (R)-lactate:ferricytochrome-c 2-oxidoreductase (No3) (r_0001No3)
   pmet_r_0001 [cytoplasm] + 1.8519e-07 prot_P00045 [cytoplasm] + 1.8519e-07 prot_P39976 [cytoplasm] -> 2 ferrocytochrome c [mitochondrion] + pyruvate [cytoplasm]
   Genes: CYC7 [YEL039C] and DLD3 [YEL071W]

32. (R)-lactate:ferricytochrome-c 2-oxidoreductase (No4) (r_0001No4)
   pmet_r_0001 [cytoplasm] + 1.8519e-07 prot_P00044 [cytoplasm] + 1.8519e-07 prot_P39976 [cytoplasm] -> 2 ferrocytochrome c [mitochondrion] + pyruvate [cytoplasm]
   Genes: DLD3 [YEL071W] and CYC1 [YJR048W]

Genes: DLD1, CYC7, CYC1, DLD3, DLD2, CYB2, MET22, MET14, APA1, STR2, MET17, CCP1, COX1, COX2, COX3, COX9, COX4, COX13, COX6, COX5B, COX12, COX8, COX7, COX5A, COX23, COX20, COX18, COX16, COX11, COX19, COB, COR1, QCR7, RIP1, QCR6, QCR9, QCR10, QCR8, CYT1, QCR2, TRX2, MET16, TRX1, MET3, MET10, MET5